A KEGG organism pathway
Organism: Pseudoliparis swirei (Mariana hadal snailfish) (Eukaryotes > Animals > Fishes > other Teleostei)
Projected from a reference pathway through KEGG orthologs, so not all of it need apply to this organism.

Reaction sequence 1
Step 1: trans,trans-Farnesyl diphosphate => Presqualene diphosphate. 2 trans,trans-Farnesyl diphosphate <=> Diphosphate + Presqualene diphosphate (R00702, EC 2.5.1.21). Catalysed by farnesyl-diphosphate farnesyltransferase: fdft1 (130202879).
Step 2: Presqualene diphosphate => Squalene. Presqualene diphosphate + NADPH + H+ <=> Diphosphate + Squalene + NADP+ (R02872, EC 2.5.1.21). Catalysed by farnesyl-diphosphate farnesyltransferase: fdft1.
Step 3: Squalene => (S)-2,3-Epoxysqualene. Squalene + Oxygen + [Reduced NADPH---hemoprotein reductase] <=> (S)-2,3-Epoxysqualene + [Oxidized NADPH---hemoprotein reductase] + H2O (R02874, EC 1.14.14.17). Catalysed by squalene monooxygenase: sqlea (130188007).
Step 4: (S)-2,3-Epoxysqualene <=> Lanosterol (R03199, EC 5.4.99.7). Catalysed by lanosterol synthase: lss (130204218).
Step 5: Lanosterol => 4,4-Dimethyl-5alpha-cholesta-8,14,24-trien-3beta-ol. Lanosterol + 3 [Reduced NADPH---hemoprotein reductase] + 3 Oxygen <=> 4,4-Dimethyl-5alpha-cholesta-8,14,24-trien-3beta-ol + Formate + 3 [Oxidized NADPH---hemoprotein reductase] + 4 H2O (R05640, EC 1.14.14.154). Catalysed by sterol 14alpha-demethylase: cyp51a1 (130193579).
Step 6: 4,4-Dimethyl-5alpha-cholesta-8,14,24-trien-3beta-ol => 14-Demethyllanosterol. 14-Demethyllanosterol + NADP+ <=> 4,4-Dimethyl-5alpha-cholesta-8,14,24-trien-3beta-ol + NADPH + H+ (R05639, EC 1.3.1.70). Catalysed by Delta14-sterol reductase: tm7sf2 (130213366); Delta14-sterol reductase (lamin-B receptor): lbr (130202365).
Step 7: 14-Demethyllanosterol => 4alpha-Methylzymosterol-4-carboxylate. 14-Demethyllanosterol + 6 Ferrocytochrome b5 + 3 Oxygen + 6 H+ <=> 4alpha-Methylzymosterol-4-carboxylate + 6 Ferricytochrome b5 + 4 H2O (R07509, EC 1.14.18.9). Catalysed by methylsterol monooxygenase: msmo1 (130190250).
Step 8: 4alpha-Methylzymosterol-4-carboxylate => 3-Keto-4-methylzymosterol. 4alpha-Methylzymosterol-4-carboxylate + NADP+ <=> 3-Keto-4-methylzymosterol + NADPH + H+ + CO2 (R07494, EC 1.1.1.170). Catalysed by sterol-4alpha-carboxylate 3-dehydrogenase (decarboxylating): nsdhl (130210104).
Step 9: 3-Keto-4-methylzymosterol => 4alpha-Methylzymosterol. 3-Keto-4-methylzymosterol + NADPH + H+ <=> 4alpha-Methylzymosterol + NADP+ (R07495, EC 1.1.1.270). Catalysed by 17beta-estradiol 17-dehydrogenase / 3beta-hydroxysteroid 3-dehydrogenase: hsd17b7 (130194487), 130198049.
Step 10: 4alpha-Methylzymosterol => 4alpha-Carboxy-5alpha-cholesta-8,24-dien-3beta-ol. 4alpha-Methylzymosterol + 6 Ferrocytochrome b5 + 3 Oxygen + 6 H+ <=> 4alpha-Carboxy-5alpha-cholesta-8,24-dien-3beta-ol + 6 Ferricytochrome b5 + 4 H2O (R12403, EC 1.14.18.9). Catalysed by methylsterol monooxygenase: msmo1.
Step 11: 4alpha-Carboxy-5alpha-cholesta-8,24-dien-3beta-ol => Zymosterone. 4alpha-Carboxy-5alpha-cholesta-8,24-dien-3beta-ol + NADP+ <=> Zymosterone + NADPH + H+ + CO2 (R12404, EC 1.1.1.170). Catalysed by sterol-4alpha-carboxylate 3-dehydrogenase (decarboxylating): nsdhl.
Step 12: Zymosterone => Zymosterol. Zymosterone + NADPH + H+ <=> Zymosterol + NADP+ (R12405, EC 1.1.1.270). Catalysed by 17beta-estradiol 17-dehydrogenase / 3beta-hydroxysteroid 3-dehydrogenase: hsd17b7, 130198049.
Step 13: Zymosterol <=> 5alpha-Cholest-8-en-3beta-ol. Zymosterol + NADPH + H+ <=> 5alpha-Cholest-8-en-3beta-ol + NADP+ (R07498, EC 1.3.1.72). Catalysed by Delta24-sterol reductase: dhcr24 (130194466).
Step 14: 5alpha-Cholest-8-en-3beta-ol => Lathosterol. Lathosterol <=> 5alpha-Cholest-8-en-3beta-ol (R03353, EC 5.3.3.5). Catalysed by cholestenol Delta-isomerase: ebp (130199380).
Step 15: Lathosterol => 7-Dehydrocholesterol. Lathosterol + 2 Ferrocytochrome b5 + Oxygen + 2 H+ <=> 7-Dehydrocholesterol + 2 Ferricytochrome b5 + 2 H2O (R07215, EC 1.14.19.20). Catalysed by Delta7-sterol 5-desaturase: sc5d (130191837), 130195369.
Step 16: 7-Dehydrocholesterol => Cholesterol. Cholesterol + NAD+ <=> 7-Dehydrocholesterol + NADH + H+ (R01451, EC 1.3.1.21). Catalysed by 7-dehydrocholesterol reductase: dhcr7 (130192864). Alternatively: Cholesterol + NADP+ <=> 7-Dehydrocholesterol + NADPH + H+ (R01456, EC 1.3.1.21). Catalysed by 7-dehydrocholesterol reductase: dhcr7.

Reaction sequence 2
Step 1: 7-Dehydrocholesterol => Vitamin D3. 7-Dehydrocholesterol + hn <=> Vitamin D3 (R03311). Non-enzymatic.
Step 2: Vitamin D3 => Calcidiol. Calcidiol + [Oxidized NADPH---hemoprotein reductase] + H2O <=> Vitamin D3 + [Reduced NADPH---hemoprotein reductase] + Oxygen (R03611, EC 1.14.14.24). Catalysed by vitamin D 25-hydroxylase: cyp2r1 (130192723).
Step 3: Calcidiol => Calcitriol. Calcidiol + 2 Reduced adrenal ferredoxin + 2 H+ + Oxygen <=> Calcitriol + Oxidized adrenal ferredoxin + H2O (R03610, EC 1.14.15.18). Catalysed by calcidiol 1-monooxygenase (25-hydroxyvitamin D3 1alpha-hydroxylase): cyp27b1 (130208381).

Further reactions
Obtusifoliol => 4alpha-Methyl-5alpha-ergosta-8,14,24(28)-trien-3beta-ol. Obtusifoliol + 3 [Reduced NADPH---hemoprotein reductase] + 3 Oxygen <=> 4alpha-Methyl-5alpha-ergosta-8,14,24(28)-trien-3beta-ol + Formate + 3 [Oxidized NADPH---hemoprotein reductase] + 4 H2O (R05731, EC 1.14.14.154). Catalysed by sterol 14alpha-demethylase: cyp51a1.
4alpha-Methyl-5alpha-ergosta-8,14,24(28)-trien-3beta-ol => 4alpha-Methylfecosterol. 4alpha-Methyl-5alpha-ergosta-8,14,24(28)-trien-3beta-ol + NADPH + H+ <=> 4alpha-Methylfecosterol + NADP+ (R07483, EC 1.3.1.70). Catalysed by Delta14-sterol reductase: tm7sf2.
4alpha-Methylfecosterol <=> 24-Methylenelophenol (R07484, EC 5.3.3.5). Catalysed by cholestenol Delta-isomerase: ebp.
Delta7-Avenasterol => 5-Dehydroavenasterol. Delta7-Avenasterol + 2 Ferrocytochrome b5 + Oxygen + 2 H+ <=> 5-Dehydroavenasterol + 2 Ferricytochrome b5 + 2 H2O (R07486, EC 1.14.19.20). Catalysed by Delta7-sterol 5-desaturase: sc5d, 130195369.
5-Dehydroavenasterol <=> Isofucosterol (R07487, EC 1.3.1.21). Catalysed by 7-dehydrocholesterol reductase: dhcr7.
Isofucosterol => beta-Sitosterol. Isofucosterol + NADPH + H+ <=> beta-Sitosterol + NADP+ (R07488, EC 1.3.1.-). Catalysed by Delta24-sterol reductase: dhcr24.
Episterol => 5-Dehydroepisterol. Episterol + 2 Ferrocytochrome b5 + Oxygen + 2 H+ <=> 5-Dehydroepisterol + 2 Ferricytochrome b5 + 2 H2O (R07491, EC 1.14.19.20). Catalysed by Delta7-sterol 5-desaturase: sc5d, 130195369.
5-Dehydroepisterol <=> 24-Methylenecholesterol (R07492, EC 1.3.1.21). Catalysed by 7-dehydrocholesterol reductase: dhcr7.
24-Methylenecholesterol => Campesterol. 24-Methylenecholesterol + NADPH + H+ <=> Campesterol + NADP+ (R07493, EC 1.3.1.-). Catalysed by Delta24-sterol reductase: dhcr24.
Episterol => 5,7,24(28)-Ergostatrienol. Episterol + 2 Ferrocytochrome b5 + Oxygen + 2 H+ <=> 5,7,24(28)-Ergostatrienol + 2 Ferricytochrome b5 + 2 H2O (R07505). Catalysed by Delta7-sterol 5-desaturase: sc5d, 130195369.
24-Methylenecholesterol => 24-epi-Campesterol. 24-Methylenecholesterol + NADPH + H+ <=> 24-epi-Campesterol + NADP+ (R11096, EC 1.3.1.-). Catalysed by Delta24-sterol reductase: dhcr24.
Lanosterol <=> 24,25-Dihydrolanosterol. Lanosterol + NADPH + H+ <=> 24,25-Dihydrolanosterol + NADP+ (R03689, EC 1.3.1.72). Catalysed by Delta24-sterol reductase: dhcr24.
Lanosterol => 4,4-Dimethyl-5alpha-cholesta-8,14,24-trien-3beta-ol. Lanosterol + 6 Reduced ferredoxin + 6 H+ + 3 Oxygen <=> 4,4-Dimethyl-5alpha-cholesta-8,14,24-trien-3beta-ol + Formate + 6 Oxidized ferredoxin + 4 H2O (R12323, EC 1.14.15.36). Catalysed by sterol 14alpha-demethylase: cyp51a1.
14-Demethyllanosterol <=> 4,4-Dimethyl-5alpha-cholesta-8-en-3beta-ol. 14-Demethyllanosterol + NADPH + H+ <=> 4,4-Dimethyl-5alpha-cholesta-8-en-3beta-ol + NADP+ (R07499, EC 1.3.1.72). Catalysed by Delta24-sterol reductase: dhcr24.
Zymosterol <=> 5alpha-Cholesta-7,24-dien-3beta-ol (R04804, EC 5.3.3.5). Catalysed by cholestenol Delta-isomerase: ebp.
7-Dehydrodesmosterol <=> 7-Dehydrocholesterol. 7-Dehydrodesmosterol + NADPH + H+ <=> 7-Dehydrocholesterol + NADP+ (R07507, EC 1.3.1.72). Catalysed by Delta24-sterol reductase: dhcr24.
Lathosterol <=> 5alpha-Cholesta-7,24-dien-3beta-ol. Lathosterol + NADP+ <=> 5alpha-Cholesta-7,24-dien-3beta-ol + NADPH + H+ (R05703, EC 1.3.1.72). Catalysed by Delta24-sterol reductase: dhcr24.
Cholesterol <=> Desmosterol. Cholesterol + NADP+ <=> Desmosterol + H+ + NADPH (R01457, EC 1.3.1.72). Catalysed by Delta24-sterol reductase: dhcr24.
Cholesterol <=> Cholesterol ester. Acyl-CoA + Cholesterol <=> CoA + Cholesterol ester (R01461, EC 2.3.1.26). Catalysed by sterol O-acyltransferase: soat1 (130193926), soat2 (130207765).
Cholesterol ester => Cholesterol. Cholesterol ester + H2O <=> Cholesterol + Fatty acid (R01462, EC 3.1.1.13). Catalysed by lysosomal acid lipase/cholesteryl ester hydrolase: 130204400; bile salt-stimulated lipase: 130196795, 130205278, 130205279, 130205395.
Calcidiol => Secalciferol. Calcidiol + 2 Reduced adrenal ferredoxin + 2 H+ + Oxygen <=> Secalciferol + 2 Oxidized adrenal ferredoxin + H2O (R09516, EC 1.14.15.16). Catalysed by vitamin D3 24-hydroxylase: cyp24a1 (130209058).
Calcitriol => Calcitetrol. Calcitriol + 2 Reduced adrenal ferredoxin + 2 H+ + Oxygen <=> Calcitetrol + 2 Oxidized adrenal ferredoxin + H2O (R09515, EC 1.14.15.16). Catalysed by vitamin D3 24-hydroxylase: cyp24a1.

Compounds on the reference map, across all species
Cholesterol; trans,trans-Farnesyl diphosphate; Squalene; (S)-2,3-Epoxysqualene; 7-Dehydrocholesterol; Lathosterol; Calcidiol; Calcitriol; Ergosterol; Lanosterol; beta-Sitosterol; Campesterol; Desmosterol; Cycloartenol; Obtusifoliol; Cycloeucalenol; Cholesterol ester; Presqualene diphosphate; 5alpha-Cholest-8-en-3beta-ol; Fecosterol; 4alpha-Methylzymosterol; 7-Dehydrodesmosterol; 14-Demethyllanosterol; 24,25-Dihydrolanosterol; Zymosterol; 5alpha-Cholesta-7,24-dien-3beta-ol; Ergosta-5,7,22,24(28)-tetraen-3beta-ol; Vitamin D2; Stigmasterol; Vitamin D3; Secalciferol; Brassicasterol; Isofucosterol; 24-Methylidenecycloartanol; 4,4-Dimethyl-5alpha-cholesta-8,14,24-trien-3beta-ol; 4alpha-Methyl-5alpha-ergosta-8,14,24(28)-trien-3beta-ol; 24-Methylenelophenol; 24-Ethylidenelophenol; 4alpha-Methylfecosterol; Episterol; 5-Dehydroepisterol; 24-Methylenecholesterol; Delta7-Avenasterol; 5-Dehydroavenasterol; 4alpha-Methylzymosterol-4-carboxylate; 3-Keto-4-methylzymosterol; 4,4-Dimethyl-5alpha-cholesta-8-en-3beta-ol; Calcitetrol; 24-epi-Campesterol; 4alpha-Carboxy-5alpha-cholesta-8,24-dien-3beta-ol; 3beta-Hydroxy-4beta,14alpha-dimethyl-9beta,19-cyclo-5alpha-ergost-24(24(1))-en-4alpha-carboxylate; 3beta-Hydroxyergosta-7,24(24(1))-dien-4alpha-carboxylate; 4alpha-Carboxy-stigmasta-7,24(24(1))-dien-3beta-ol; Cycloeucalenone; Episterone; Avenastenone; Zymosterone

Name of this pathway: Steroid biosynthesis - Pseudoliparis swirei (Mariana hadal snailfish)
KEGG pathway pswi00100
Class: Metabolism > Lipid metabolism

Modules complete in this genome
Cholecalciferol biosynthesis (M00103)
Cholesterol biosynthesis, FPP => cholesterol (M00101)

Related pathways
Primary bile acid biosynthesis; Steroid hormone biosynthesis; Terpenoid backbone biosynthesis
